EMBL GEMs Bacillus hemicellulosilyticus JCM 9152: Glycolysis / Gluconeogenesis
Organism: Bacillus hemicellulosilyticus JCM 9152
18 reactions and 27 genes.
The model file names no subsystems; reactions are grouped by the subsystem or pathway that their identifiers have in BiGG, VMH, KEGG or MetaCyc, so a group may be only a fragment of its pathway.

1. Enolase, EC 4.2.1.11
   D-Glycerate 2-phosphate ⇌ H2O + Phosphoenolpyruvate  (cytosol)
   Genes: WP_035345532.1

2. Glycine-cleavage complex, EC 1.8.1.4
   NAD+ + Dihydrolipolprotein → H+ + NADH + Lipoylprotein  (cytosol)
   Genes: WP_035341968.1

3. L-lactate dehydrogenase, EC 1.1.1.27
   L-Lactate + NAD+ ⇌ H+ + NADH + Pyruvate  (cytosol)
   Genes: WP_035343360.1

4. Pyruvate dehydrogenase, EC 2.3.1.12
   CoA + NAD+ + Pyruvate → Acetyl-CoA + CO2 + NADH  (cytosol)
   Genes: (WP_035341964.1 and WP_035341966.1 and WP_035341968.1) or (WP_035341964.1 and WP_035341966.1 and WP_035341968.1 and WP_035342038.1)

5. Phosphoglycerate mutase, EC 5.4.2.12
   D-Glycerate 2-phosphate ⇌ 3-Phospho-D-glycerate  (cytosol)
   Genes: WP_035344358.1 or WP_035345132.1

6. Fructose 6-phosphate aldolase, EC 4.1.2
   D-Fructose 6-phosphate ⇌ Dihydroxyacetone + Glyceraldehyde 3-phosphate  (cytosol)

7. Fructose-bisphosphate aldolase, EC 4.1.2.13
   D-Fructose 1,6-bisphosphate ⇌ Dihydroxyacetone phosphate + Glyceraldehyde 3-phosphate  (cytosol)
   Genes: WP_035344660.1

8. Triose-phosphate isomerase, EC 5.3.1.1
   Dihydroxyacetone phosphate ⇌ Glyceraldehyde 3-phosphate  (cytosol)
   Genes: WP_035345526.1

9. Glyceraldehyde-3-phosphate dehydrogenase, EC 1.2.1.59
   Glyceraldehyde 3-phosphate + NAD+ + Phosphate ⇌ 3-Phospho-D-glyceroyl phosphate + H+ + NADH  (cytosol)
   Genes: WP_035345521.1

10. Glucose-6-phosphate phosphatase, EC 3.1.3.9
   D-Glucose 6-phosphate + H2O → D-Glucose + Phosphate  (cytosol)
   Genes: WP_035339995.1 or WP_035345889.1

11. Hexokinase (D-glucose:ATP), EC 2.7.1.2
   ATP + D-Glucose → ADP + D-Glucose 6-phosphate + H+  (cytosol)
   Genes: WP_035342282.1 or WP_035343662.1 or WP_035344121.1 or WP_035346638.1

12. Glucose-6-phosphate isomerase, EC 5.3.1.9
   D-Glucose 6-phosphate ⇌ D-Fructose 6-phosphate  (cytosol)
   Genes: WP_035342895.1

13. Phosphofructokinase, EC 2.7.1.11
   ATP + D-Fructose 6-phosphate → ADP + D-Fructose 1,6-bisphosphate + H+  (cytosol)
   Genes: WP_035342193.1 or WP_035342471.1

14. 1,4-alpha-glucan branching enzyme (glycogen -> bglycogen), EC 2.4.1.18
   Glycogen → Branching glycogen  (cytosol)
   Genes: WP_035343112.1

15. Glycogen debranching enzyme (bglycogen -> glycogen), EC 2.4.1.18
   Branching glycogen → Glycogen  (cytosol)

16. Glycogen phosphorylase
   Glycogen + Phosphate → D-Glucose 1-phosphate  (cytosol)
   Genes: WP_035343112.1 or WP_052015767.1

17. Glucose-1-phosphate adenylyltransferase, EC 2.7.7.27
   ATP + D-Glucose 1-phosphate + H+ → ADPglucose + Diphosphate  (cytosol)
   Genes: WP_035341917.1 or WP_035343107.1 or WP_035343109.1

18. Glycogen synthase (ADPGlc), EC 2.4.1.21
   ADPglucose → ADP + Glycogen + H+  (cytosol)
   Genes: WP_035340208.1 or WP_035343104.1

Genes: WP_035345532.1, WP_035344660.1, WP_035339995.1, WP_035345889.1, WP_035345521.1, WP_035341968.1, WP_035343112.1, WP_052015767.1, WP_035340208.1, WP_035343104.1, WP_035341917.1, WP_035343107.1, WP_035343109.1, WP_035342282.1, WP_035343662.1, WP_035344121.1, WP_035346638.1, WP_035343360.1, WP_035341964.1, WP_035341966.1, WP_035342038.1, WP_035342193.1, WP_035342471.1, WP_035342895.1, WP_035344358.1, WP_035345132.1, WP_035345526.1